Riboflavin biosynthesis in Bradyrhizobium australiense

Class: Cofactor biosynthesis. Proteins placed by automatic annotation (unreviewed entries).

Sub-pathway: 2-hydroxy-3-oxobutyl phosphate from D-ribulose 5-phosphate
Step 1 of 1: 3,4-dihydroxy-2-butanone-4-phosphate synthase (EC 4.1.99.12). Genes: ribB (HCN58_01815, A0A7Y4GMG8)
  D-ribulose 5-phosphate = (2S)-2-hydroxy-3-oxobutyl phosphate + formate + H(+) [RHEA:18457]

Sub-pathway: 5-amino-6-(D-ribitylamino)uracil from GTP
Step 2 of 4: diaminohydroxyphosphoribosylaminopyrimidine deaminase (EC 3.5.4.26); 5-amino-6-(5-phosphoribosylamino)uracil reductase (EC 1.1.1.193). Genes: ribD (HCN58_24680, A0A7Y4GVH4)
  2,5-diamino-6-hydroxy-4-(5-phosphoribosylamino)-pyrimidine + H2O + H(+) = 5-amino-6-(5-phospho-D-ribosylamino)uracil + NH4(+) [RHEA:21868]
  5-amino-6-(5-phospho-D-ribitylamino)uracil + NADP(+) = 5-amino-6-(5-phospho-D-ribosylamino)uracil + NADPH + H(+) [RHEA:17845]

Sub-pathway: riboflavin from 2-hydroxy-3-oxobutyl phosphate and 5-amino-6-(D-ribitylamino)uracil
Step 1 of 2: 6,7-dimethyl-8-ribityllumazine synthase (EC 2.5.1.78). Genes: ribH (HCN58_22595, A0A7Y4LXC8), ribH (HCN58_24670, A0A7Y4LY05)
  (2S)-2-hydroxy-3-oxobutyl phosphate + 5-amino-6-(D-ribitylamino)uracil = 6,7-dimethyl-8-(1-D-ribityl)lumazine + phosphate + 2 H2O + H(+) [RHEA:26152]

Not placed at a step:
Other members. Genes: HCN58_06220 (A0A7Y4GNT2)
